MapMan bin: Cell wall organisation > cellulose > cellulose synthase complex (CSC) > CSC components
Species: Triticum dicoccoides
Database: MapMan bin assignment (PLAZA 5.0)
Identifier: 21.1.1.1
Parent bin: Cell wall organisation > cellulose > cellulose synthase complex (CSC)
Child terms with annotated genes: Cell wall organisation > cellulose > cellulose synthase complex (CSC) > CSC components > cellulose synthase (CesA) (16); Cell wall organisation > cellulose > cellulose synthase complex (CSC) > CSC components > class-A endo-1,4-beta-glucanase (KOR) (6)

Cell wall organisation > cellulose > cellulose synthase complex (CSC) > CSC components > cellulose synthase (CesA) (16):
- LOC119328372 (probable cellulose synthase A catalytic subunit 1 [UDP-forming])
- LOC119314721 (probable cellulose synthase A catalytic subunit 1 [UDP-forming])
- LOC119309634 (cellulose synthase A catalytic subunit 9 [UDP-forming])
- LOC119320812 (cellulose synthase A catalytic subunit 7 [UDP-forming]-like)
- LOC119312380 (probable cellulose synthase A catalytic subunit 2 [UDP-forming])
- TRIDC1AG022730
- LOC119303699 (probable cellulose synthase A catalytic subunit 2 [UDP-forming])
- TRIDC3BG048730
- LOC119362375 (probable cellulose synthase A catalytic subunit 8 [UDP-forming])
- LOC119323313 (probable cellulose synthase A catalytic subunit 1 [UDP-forming])
- TRIDC4AG053100
- TRIDC5BG077230
- LOC119301686 (cellulose synthase A catalytic subunit 9 [UDP-forming]-like)
- TRIDC2AG012180
- TRIDC1AG013920
- TRIDC3AG042730

Cell wall organisation > cellulose > cellulose synthase complex (CSC) > CSC components > class-A endo-1,4-beta-glucanase (KOR) (6):
LOC119296271, LOC119285581, TRIDC4BG010310, LOC119286744, TRIDC2AG051070, LOC119364768
